AMP biosynthesis via de novo pathway in Jaculus jaculus

Class: Purine metabolism. Proteins placed by automatic annotation (unreviewed entries).

Sub-pathway: AMP from IMP
Step 1 of 2: adenylosuccinate synthase (EC 6.3.4.4). Genes: Adss1 (A0A8C5KHZ2), Adss2 (A0A8C5LC49)
  IMP + L-aspartate + GTP = N(6)-(1,2-dicarboxyethyl)-AMP + GDP + phosphate + 2 H(+) [RHEA:15753]
